Thiamine diphosphate biosynthesis in Actinoallomurus bryophytorum

Class: Cofactor biosynthesis. Proteins placed by automatic annotation (unreviewed entries).

Sub-pathway: 4-amino-2-methyl-5-diphosphomethylpyrimidine from 5-amino-1-(5-phospho-D-ribosyl)imidazole
Step 2 of 3: hydroxymethylpyrimidine kinase (EC 2.7.1.49); phosphooxymethylpyrimidine kinase (EC 2.7.4.7). Genes: FB559_0748 (A0A543CE29)
  4-amino-5-hydroxymethyl-2-methylpyrimidine + ATP = 4-amino-2-methyl-5-(phosphooxymethyl)pyrimidine + ADP + H(+) [RHEA:23096]
  4-amino-2-methyl-5-(phosphooxymethyl)pyrimidine + ATP = 4-amino-2-methyl-5-(diphosphooxymethyl)pyrimidine + ADP [RHEA:19893]

Sub-pathway: thiamine phosphate from 4-amino-2-methyl-5-diphosphomethylpyrimidine and 4-methyl-5-(2-phosphoethyl)-thiazole
Step 1 of 1: thiamine phosphate synthase (EC 2.5.1.3). Genes: thiE (FB559_0154, A0A543CC61)
  4-methyl-5-(2-phosphooxyethyl)-thiazole + 4-amino-2-methyl-5-(diphosphooxymethyl)pyrimidine + H(+) = thiamine phosphate + diphosphate [RHEA:22328]
  2-[(2R,5Z)-2-carboxy-4-methylthiazol-5(2H)-ylidene]ethyl phosphate + 4-amino-2-methyl-5-(diphosphooxymethyl)pyrimidine + 2 H(+) = thiamine phosphate + CO2 + diphosphate [RHEA:47844]
  2-(2-carboxy-4-methylthiazol-5-yl)ethyl phosphate + 4-amino-2-methyl-5-(diphosphooxymethyl)pyrimidine + 2 H(+) = thiamine phosphate + CO2 + diphosphate [RHEA:47848]

Not placed at a step:
Member: glycine oxidase (EC 1.4.3.19). Genes: FB559_0157 (A0A543CC76)
  glycine + O2 + H2O = glyoxylate + H2O2 + NH4(+) [RHEA:11532]
Member: tRNA uracil 4-sulfurtransferase (EC 2.8.1.4). Genes: thiI (FB559_0172, A0A543CCH2)
  [ThiI sulfur-carrier protein]-S-sulfanyl-L-cysteine + a uridine in tRNA + 2 reduced [2Fe-2S]-[ferredoxin] + ATP + H(+) = [ThiI sulfur-carrier protein]-L-cysteine + a 4-thiouridine in tRNA + 2 oxidized [2Fe-2S]-[ferredoxin] + AMP + diphosphate [RHEA:24176]
  [ThiS sulfur-carrier protein]-C-terminal Gly-Gly-AMP + S-sulfanyl-L-cysteinyl-[cysteine desulfurase] + AH2 = [ThiS sulfur-carrier protein]-C-terminal-Gly-aminoethanethioate + L-cysteinyl-[cysteine desulfurase] + A + AMP + 2 H(+) [RHEA:43340]
Member: thiazole synthase (EC 2.8.1.10). Genes: thiG (FB559_0159, A0A543CC64)
  [ThiS sulfur-carrier protein]-C-terminal-Gly-aminoethanethioate + 2-iminoacetate + 1-deoxy-D-xylulose 5-phosphate = [ThiS sulfur-carrier protein]-C-terminal Gly-Gly + 2-[(2R,5Z)-2-carboxy-4-methylthiazol-5(2H)-ylidene]ethyl phosphate + 2 H2O + H(+) [RHEA:26297]
